A KEGG organism pathway
Organism: Rhodococcus koreensis (Prokaryotes > Bacteria > Actinomycetota > Rhodococcus)
Projected from a reference pathway through KEGG orthologs, so not all of it need apply to this organism.

Reactions:
* 2,5-Dioxopentanoate => 2-Oxoglutarate. 2,5-Dioxopentanoate + NADP+ + H2O <=> 2-Oxoglutarate + NADPH + H+ (R00264, EC 1.2.1.26). Catalysed by 2,5-dioxopentanoate dehydrogenase: JWS14_20360.
* D-Arginine => D-Ornithine. D-Arginine + H2O <=> D-Ornithine + Urea (R02458, EC 3.5.3.10). Catalysed by guanidinobutyrase / D-arginase: speB (JWS14_15425), speB (JWS14_18520).
* L-Alanine <=> D-Alanine (R00401, EC 5.1.1.1). Catalysed by alanine racemase: JWS14_33660, alr (JWS14_42025).
* D-Alanine => D-Alanyl-D-alanine. ATP + 2 D-Alanine <=> ADP + Orthophosphate + D-Alanyl-D-alanine (R01150, EC 6.3.2.4). Catalysed by D-alanine-D-alanine ligase: JWS14_35280.
* D-Glutamine => D-Glutamate. D-Glutamine + H2O <=> D-Glutamate + Ammonia (R01579, EC 3.5.1.2). Catalysed by glutaminase: glsA (JWS14_16635), glsA (JWS14_29455), glsA (JWS14_36880); phosphoribosylformylglycinamidine synthase subunit PurQ / glutaminase: purQ (JWS14_26725).
* D-Glutamate => UDP-N-acetylmuramoyl-L-alanyl-D-glutamate. ATP + UDP-N-acetylmuramoyl-L-alanine + D-Glutamate <=> ADP + Orthophosphate + UDP-N-acetylmuramoyl-L-alanyl-D-glutamate (R02783, EC 6.3.2.9). Catalysed by UDP-N-acetylmuramoylalanine--D-glutamate ligase: JWS14_05665.
* N-Acetyl-D-glutamate <=> N-Acetyl-L-glutamate (R13097, EC 5.1.1.25). Catalysed by L-Ala-D/L-Glu epimerase / N-acetyl-D-glutamate racemase: JWS14_15720.
* L-Glutamate <=> D-Glutamate (R00260, EC 5.1.1.3). Catalysed by glutamate racemase: JWS14_33010.
* D-Phenylalanine => Phenylpyruvate. D-Phenylalanine + H2O + Quinone <=> Phenylpyruvate + Ammonia + Hydroquinone (R01374, EC 1.4.5.1). Catalysed by D-amino-acid dehydrogenase: JWS14_11250, JWS14_19035.
* D-Cysteine => Pyruvate. D-Cysteine + H2O <=> Hydrogen sulfide + Ammonia + Pyruvate (R01874, EC 4.4.1.15). Catalysed by D-cysteine desulfhydrase: JWS14_24775.
* L-Proline <=> D-Proline (R01255, EC 5.1.1.4). Catalysed by proline racemase: JWS14_19050, JWS14_24770, JWS14_38350.
* LL-2,6-Diaminoheptanedioate <=> meso-2,6-Diaminoheptanedioate (R02735, EC 5.1.1.7). Catalysed by diaminopimelate epimerase: JWS14_36550.
* meso-2,6-Diaminoheptanedioate => L-Lysine. meso-2,6-Diaminoheptanedioate <=> L-Lysine + CO2 (R00451, EC 4.1.1.20). Catalysed by diaminopimelate decarboxylase: lysA (JWS14_07670), JWS14_36235.

Name of this pathway: D-Amino acid metabolism - Rhodococcus koreensis
KEGG pathway rko00470
Class: Metabolism > Metabolism of other amino acids
